Protein lipoylation via endogenous pathway in Dysgonomonas hofstadii

Class: Protein modification. Proteins placed by automatic annotation (unreviewed entries).

Sub-pathway: protein N(6)-(lipoyl)lysine from octanoyl-[acyl-carrier-protein]
Step 1 of 2: lipoyl(octanoyl) transferase (EC 2.3.1.181). Genes: lipB (GGR21_002637, A0A840CNQ5)
  octanoyl-[ACP] + L-lysyl-[protein] = N(6)-octanoyl-L-lysyl-[protein] + holo-[ACP] + H(+) [RHEA:17665]
Step 2 of 2: lipoyl synthase (EC 2.8.1.8). Genes: lipA (GGR21_001739, A0A840CQF9)
  [[Fe-S] cluster scaffold protein carrying a second [4Fe-4S](2+) cluster] + N(6)-octanoyl-L-lysyl-[protein] + 2 oxidized [2Fe-2S]-[ferredoxin] + 2 S-adenosyl-L-methionine + 4 H(+) = [[Fe-S] cluster scaffold protein] + N(6)-[(R)-dihydrolipoyl]-L-lysyl-[protein] + 4 Fe(3+) + 2 hydrogen sulfide + 2 5'-deoxyadenosine + 2 L-methionine + 2 reduced [2Fe-2S]-[ferredoxin] [RHEA:16585]
